(S)-3-hydroxy-3-methylglutaryl-CoA degradation in Amphiprion ocellaris

Class: Metabolic intermediate metabolism. Proteins placed by automatic annotation (unreviewed entries).

Sub-pathway: acetoacetate from (S)-3-hydroxy-3-methylglutaryl-CoA
Step 1 of 1: hydroxymethylglutaryl-CoA lyase (EC 4.1.3.4). Genes: HMGCL (A0A3Q1AU59)
  (3S)-3-hydroxy-3-methylglutaryl-CoA = acetoacetate + acetyl-CoA [RHEA:24404]
